Glyoxylate cycle in Gordonia effusa NBRC 100432

Class: Carbohydrate metabolism. Proteins placed by automatic annotation (unreviewed entries).

Sub-pathway: (S)-malate from isocitrate
Step 2 of 2: malate synthase (EC 2.3.3.9). Genes: glcB (GOEFS_105_00470, H0R4N5)
  glyoxylate + acetyl-CoA + H2O = (S)-malate + CoA + H(+) [RHEA:18181]
